A KEGG organism pathway
Organism: Hippoglossus stenolepis (Pacific halibut) (Eukaryotes > Animals > Fishes > other Teleostei)
Projected from a reference pathway through KEGG orthologs, so not all of it need apply to this organism.

Reaction sequence 1 (genes listed for only part of it)
1) L-Aspartate => Iminoaspartate. L-Aspartate + NAD+ <=> Iminoaspartate + NADH + H+ (R07410, EC 1.4.1.21). Catalysed by aspartate dehydrogenase: aspdh (118123858). Alternatively: L-Aspartate + NADP+ <=> Iminoaspartate + NADPH + H+ (R07407, EC 1.4.1.21). Catalysed by aspartate dehydrogenase: aspdh.
2) Iminoaspartate => Quinolinate. Reaction R04292. No gene is listed for this step.
3) Quinolinate => Nicotinate D-ribonucleotide. Nicotinate D-ribonucleotide + Diphosphate + CO2 <=> Quinolinate + 5-Phospho-alpha-D-ribose 1-diphosphate (R03348, EC 2.4.2.19). Catalysed by nicotinate-nucleotide pyrophosphorylase (carboxylating): 118116273.
4) Nicotinate D-ribonucleotide <=> Deamino-NAD+. ATP + Nicotinate D-ribonucleotide <=> Diphosphate + Deamino-NAD+ (R03005, EC 2.7.7.1, 2.7.7.18). Catalysed by nicotinamide mononucleotide adenylyltransferase: 118110635, nmnat1 (118111474), 118111475, nmnat2 (118117473), 124851083.
5) Deamino-NAD+ => NAD+. ATP + Deamino-NAD+ + L-Glutamine + H2O <=> AMP + Diphosphate + NAD+ + L-Glutamate (R00257, EC 6.3.5.1). Catalysed by NAD+ synthase (glutamine-hydrolysing): nadsyn1 (118113557).

Further reactions
  Nicotinate D-ribonucleotide <=> Nicotinate. Nicotinate D-ribonucleotide + Diphosphate + ADP + Orthophosphate <=> Nicotinate + 5-Phospho-alpha-D-ribose 1-diphosphate + ATP + H2O + H+ (R01724, EC 6.3.4.21). Catalysed by nicotinate phosphoribosyltransferase: naprt (118121607).
  Nicotinate D-ribonucleotide => Nicotinate D-ribonucleoside. Nicotinate D-ribonucleotide + H2O <=> Nicotinate D-ribonucleoside + Orthophosphate (R03346, EC 3.1.3.5). Catalysed by 5'-nucleotidase: nt5c2l1 (118098177), 118099836, 118100793, 118110207, 118116699, 118117067, nt5c2a (118119197), nt5c2b (118122795), nt5c1aa (118124954); 5'-nucleotidase: nt5e (118099339).
  Nicotinate D-ribonucleoside <=> Nicotinate. Nicotinate D-ribonucleoside + Orthophosphate <=> Nicotinate + alpha-D-Ribose 1-phosphate + H+ (R02295, EC 2.4.2.1). Catalysed by purine-nucleoside phosphorylase: pnp5a (118102444), pnp4a (118104660), pnp6 (118108992), pnp4b (118109072), 118118034.
  Nicotinate D-ribonucleoside => Nicotinate D-ribonucleotide. Nicotinate D-ribonucleotide + ADP <=> Nicotinate D-ribonucleoside + ATP (R03347, EC 2.7.1.173). Catalysed by nicotinamide/nicotinate riboside kinase: mibp2 (118112217), nmrk1 (118115066), 118118264, mibp (118121552).
  Deamino-NAD+ => Nicotinate D-ribonucleotide. Deamino-NAD+ + H2O <=> AMP + Nicotinate D-ribonucleotide (R03004, EC 3.6.1.22, 3.6.1.9). Catalysed by ectonucleotide pyrophosphatase/phosphodiesterase family member 1/3: enpp1 (118099388), 118124301; NAD+ diphosphatase: nudt13 (118100691), nudt12 (118114711).
  NAD+ => Nicotinamide. NAD+ + H2O <=> Nicotinamide + ADP-ribose (R00102, EC 3.2.2.6). Catalysed by ADP-ribosyl cyclase 1: 118098756, 118098758; NAD(+) hydrolase SARM1: sarm1 (118106704).
  1-Methylnicotinamide => N1-Methyl-4-pyridone-5-carboxamide. 1-Methylnicotinamide + Oxygen + H2O <=> N1-Methyl-4-pyridone-5-carboxamide + Hydrogen peroxide + H+ (R04085, EC 1.2.3.1). Catalysed by aldehyde oxidase: aox6 (118103339), aox5 (118103344).
  1-Methylnicotinamide => N1-Methyl-2-pyridone-5-carboxamide. 1-Methylnicotinamide + Oxygen + H2O <=> N1-Methyl-2-pyridone-5-carboxamide + Hydrogen peroxide + H+ (R08408, EC 1.2.3.1). Catalysed by aldehyde oxidase: aox6, aox5.
  NAD+ => Nicotinamide D-ribonucleotide. NAD+ + H2O <=> AMP + Nicotinamide D-ribonucleotide (R00103, EC 3.6.1.22, 3.6.1.9). Catalysed by ectonucleotide pyrophosphatase/phosphodiesterase family member 1/3: enpp1, 118124301; NAD+ diphosphatase: nudt13, nudt12.
  Nicotinamide D-ribonucleotide <=> NAD+. ATP + Nicotinamide D-ribonucleotide <=> Diphosphate + NAD+ (R00137, EC 2.7.7.1, 2.7.7.18). Catalysed by nicotinamide mononucleotide adenylyltransferase: 118110635, nmnat1, 118111475, nmnat2, 124851083.
  NAD+ => NADP+. ATP + NAD+ <=> ADP + NADP+ (R00104, EC 2.7.1.23). Catalysed by NAD+ kinase: nadk2 (118098071), nadka (118110613), nadkb (118117708).
  NADP+ => Nicotinamide. NADP+ + Nicotinate <=> Nicotinamide + Nicotinic acid adenine dinucleotide phosphate (R00119, EC 2.4.99.20). Catalysed by ADP-ribosyl cyclase 1: 118098756, 118098758.
  NAD+ => Nicotinamide. NAD+ + Histone N6-acetyl-L-lysine + H2O <=> Nicotinamide + Histone-L-lysine + O-Acetyl-ADP-ribose + H+ (R10633, EC 2.3.1.286). Catalysed by NAD-dependent protein deacetylase sirtuin 1: sirt1 (118119243); NAD-dependent protein deacetylase sirtuin 2: sirt2 (118106332); NAD-dependent protein deacetylase sirtuin 3: sirt3 (118108308), si:dkey-103i16.6 (118109674); NAD-dependent protein deacetylase/lipoamidase sirtuin 4: sirt4 (118104752); NAD-dependent protein deacetylase sirtuin 5: 118118221, sirt5 (118120987); NAD-dependent protein deacetylase sirtuin 6: sirt6 (118118375); NAD-dependent protein deacetylase sirtuin 7: sirt7 (118100413).
  NAD+ => Nicotinamide. NAD+ + Protein N6-acetyl-L-lysine + H2O <=> Nicotinamide + Protein lysine + O-Acetyl-ADP-ribose + H+ (R10634, EC 2.3.1.286). Catalysed by NAD-dependent protein deacetylase sirtuin 1: sirt1; NAD-dependent protein deacetylase sirtuin 2: sirt2; NAD-dependent protein deacetylase sirtuin 3: sirt3, si:dkey-103i16.6; NAD-dependent protein deacetylase/lipoamidase sirtuin 4: sirt4; NAD-dependent protein deacetylase sirtuin 5: 118118221, sirt5; NAD-dependent protein deacetylase sirtuin 6: sirt6; NAD-dependent protein deacetylase sirtuin 7: sirt7.
  NAD+ <=> NADP+. NADPH + NAD+ + H+ <=> NADP+ + NADH + H+ (R13176, EC 7.1.1.1). Catalysed by proton-translocating NAD(P)+ transhydrogenase: 118104918, nnt (118125619).
  Nicotinamide D-ribonucleotide <=> Nicotinamide. Nicotinamide D-ribonucleotide + Diphosphate <=> Nicotinamide + 5-Phospho-alpha-D-ribose 1-diphosphate (R01271, EC 2.4.2.12). Catalysed by nicotinamide phosphoribosyltransferase: nampt1 (118101554), nampt2 (118104925).
  Nicotinamide D-ribonucleotide => Nicotinamide-beta-riboside. Nicotinamide D-ribonucleotide + H2O <=> Nicotinamide-beta-riboside + Orthophosphate (R02323, EC 3.1.3.5). Catalysed by 5'-nucleotidase: nt5c2l1, 118099836, 118100793, 118110207, 118116699, 118117067, nt5c2a, nt5c2b, nt5c1aa; 5'-nucleotidase: nt5e.
  Nicotinamide-beta-riboside <=> Nicotinamide. Nicotinamide-beta-riboside + Orthophosphate <=> Nicotinamide + alpha-D-Ribose 1-phosphate (R02294, EC 2.4.2.1). Catalysed by purine-nucleoside phosphorylase: pnp5a, pnp4a, pnp6, pnp4b, 118118034.
  Nicotinamide-beta-riboside => Nicotinamide D-ribonucleotide. ATP + Nicotinamide-beta-riboside <=> ADP + Nicotinamide D-ribonucleotide (R02324, EC 2.7.1.22). Catalysed by nicotinamide/nicotinate riboside kinase: mibp2, nmrk1, 118118264, mibp.

The pathway described above: Nicotinate and nicotinamide metabolism - Hippoglossus stenolepis (Pacific halibut)
KEGG pathway hsp00760
Class: Metabolism > Metabolism of cofactors and vitamins

Modules complete in this genome
  NAD biosynthesis, tryptophan => quinolinate => NAD (M00912)
